CDP-diacylglycerol biosynthesis in Rhizoclosmatium globosum

Class: Phospholipid metabolism. Proteins placed by automatic annotation (unreviewed entries).

Sub-pathway: CDP-diacylglycerol from sn-glycerol 3-phosphate
Step 3 of 3: phosphatidate cytidylyltransferase (EC 2.7.7.41). Genes: BCR33DRAFT_712411 (A0A1Y2CWR0)
  a 1,2-diacyl-sn-glycero-3-phosphate + CTP + H(+) = a CDP-1,2-diacyl-sn-glycerol + diphosphate [RHEA:16229]

Not placed at a step:
Other members. Genes: BCR33DRAFT_755180 (A0A1Y2B8K1)
